One subsystem of EMBL GEMs Nocardiopsis dassonvillei subsp dassonvillei DSM 43111, a genome-scale metabolic model of Nocardiopsis dassonvillei subsp dassonvillei DSM 43111: 5 reactions and 4 genes.
The model file names no subsystems; reactions are grouped by the subsystem or pathway that their identifiers have in BiGG, VMH, KEGG or MetaCyc, so a group may be only a fragment of its pathway.

reaction | equation | compartment | EC | gene rule | PMID
Glucan hydrolysis by beta-1,4- and beta-1,3 glucosidase | 3 H2O + Beta-1,3/1,4-glucan (Barley, n=4, Glc beta1->3,4 Glc) → 4 D-Glucose | cytosol | - | WP_013152072.1 or ACSUPP_RS27880 [WP_013152626_1] or WP_013156248.1 | -
Glucan hydrolysis by beta-1,4- and beta-1,3 glucosidase | 5 H2O + Beta-1,3/1,4-glucan (Barley, n=6, Glc beta1->3,4 Glc) → 6 D-Glucose | cytosol | - | WP_013152072.1 or ACSUPP_RS27880 [WP_013152626_1] or WP_013156248.1 | -
Glucan hydrolysis by beta-1,4- and beta-1,3 glucosidase | 249 H2O + Beta-1,3/1,4-glucan (Barley, n=1500, Glc beta1->3,4 Glc) → 250 Beta-1,3/1,4-glucan (Barley, n=6, Glc beta1->3,4 Glc) | extracellular space | - | WP_013156548.1 | -
Glucan hydrolysis by beta-1,4- and beta-1,3 glucosidase | 309 H2O + Beta-1,3/1,4-glucan (Barley, n=1500, Glc beta1->3,4 Glc) → 180 Beta-1,3/1,4-glucan (Barley, n=4, Glc beta1->3,4 Glc) + 130 Beta-1,3/1,4-glucan (Barley, n=6, Glc beta1->3,4 Glc) | extracellular space | - | WP_013156548.1 | -
Glucan hydrolysis by beta-1,4- and beta-1,3 glucosidase | 374 H2O + Beta-1,3/1,4-glucan (Barley, n=1500, Glc beta1->3,4 Glc) → 375 Beta-1,3/1,4-glucan (Barley, n=4, Glc beta1->3,4 Glc) | extracellular space | - | WP_013156548.1 | -

Subsystem: Glucan Metabolism